Insect hormone biosynthesis - Coregonus clupeaformis (lake whitefish)
KEGG pathway cclu00981
Organism: Coregonus clupeaformis (lake whitefish) (Eukaryotes > Animals > Fishes > other Teleostei)
Genes are placed on KEGG's reference pathway by orthology. The organism may not use every step.
Class: Metabolism > Metabolism of terpenoids and polyketides

## Reactions
* 2-trans,6-trans-Farnesal => Farnesoic acid. 2-trans,6-trans-Farnesal + NAD+ + H2O <=> Farnesoic acid + NADH + H+ (R08146, EC 1.2.1.3). Catalysed by aldehyde dehydrogenase (NAD+): 121543045, aldh16a1 (121550365), 121555682, 121567675, 121570258, aldh3a2b (121579752), 121585995, 121586707, 123481170, 123492857.
* Cholesterol => 7-Dehydrocholesterol. Cholesterol + Oxygen + NADH + H+ <=> 7-Dehydrocholesterol + NAD+ + 2 H2O (R11007, EC 1.14.19.21). Catalysed by cholesterol 7-desaturase: 121582460.
* Cholesterol => 7-Dehydrocholesterol. Cholesterol + Oxygen + NADPH + H+ <=> 7-Dehydrocholesterol + NADP+ + 2 H2O (R11008, EC 1.14.19.21). Catalysed by cholesterol 7-desaturase: 121582460.
